Organism: Amborella trichopoda
Source: MapMan bin assignment (PLAZA 5.0)

Acetylation (26):
ATR0064G055, ATR0064G093, ATR0115G019, ATR0341G001, ATR0564G159, ATR0564G334, ATR0598G184, ATR0598G238, ATR0618G010, ATR0626G209, ATR0629G023, ATR0630G002, ATR0630G005, ATR0680G294, ATR0697G210, ATR0736G213, ATR0737G114, ATR0751G140, ATR0751G177, ATR0787G094, ATR0796G038, ATR0796G143, ATR0820G278, ATR0824G271, ATR0829G016,
ATR1125G026

Deacetylation (20):
ATR0041G007, ATR0064G039, ATR0115G004, ATR0314G007, ATR0314G009, ATR0584G010, ATR0661G478, ATR0680G031, ATR0680G369, ATR0691G219, ATR0709G070, ATR0733G040, ATR0737G123, ATR0772G212, ATR0789G087, ATR0820G066, ATR1088G026, ATR1101G039, ATR1136G078, ATR1154G007

Lysine methylation (64):
ATR0001G011, ATR0057G104, ATR0073G014, ATR0149G010, ATR0332G039, ATR0332G110, ATR0481G012, ATR0564G546, ATR0580G159, ATR0580G281, ATR0580G379, ATR0582G160, ATR0584G046, ATR0584G286, ATR0585G146, ATR0589G007, ATR0589G011, ATR0589G050, ATR0602G003, ATR0602G221, ATR0605G021, ATR0605G084, ATR0605G319, ATR0618G076, ATR0618G288,
ATR0661G188, ATR0665G491, ATR0680G104, ATR0680G118, ATR0681G363, ATR0684G004, ATR0686G219, ATR0691G208, ATR0693G366, ATR0697G006, ATR0697G183, ATR0706G211, ATR0733G130, ATR0733G136, ATR0736G174, ATR0736G175, ATR0757G102, ATR0762G033, ATR0782G034, ATR0782G122, ATR0787G208, ATR0789G175, ATR0794G052, ATR0796G019, ATR0796G202,
ATR0804G005, ATR0804G013, ATR0824G004, ATR0824G108, ATR0829G040, ATR0829G126, ATR1093G018, ATR1098G107, ATR1098G157, ATR1120G181, ATR1132G114, ATR1152G085, ATR1155G002, ATR1156G014

Arginine methylation (4):
ATR0686G038, ATR0796G199, ATR0789G143, ATR0815G047

Phosphorylation (6):
ATR0796G167 ATR0705G035 ATR0705G186 ATR0598G161 ATR0757G169 ATR1120G165

PRC1 bifunctional ubiquitination and methylation reader complex (12):
ATR0178G017, ATR0315G010, ATR0568G049, ATR0598G275, ATR0665G033, ATR0665G569, ATR0681G267, ATR0691G143, ATR0693G001, ATR0763G168, ATR1089G149, ATR1127G227

MapMan bin: Chromatin organisation > post-translational histone modification
Identifier: 12.3
Parent bin: Chromatin organisation
Child terms with annotated genes: Chromatin organisation > post-translational histone modification > histone acetylation (26); Chromatin organisation > post-translational histone modification > histone deacetylation (20); Chromatin organisation > post-translational histone modification > histone lysine methylation (64); Chromatin organisation > post-translational histone modification > histone arginine methylation (4); Chromatin organisation > post-translational histone modification > histone phosphorylation (6); Chromatin organisation > post-translational histone modification > PRC1 bifunctional histone ubiquitination and methylation reader complex (12)
